Organism: Paenacidovorax caeni. Proteins placed by automatic annotation (unreviewed entries).

Sub-pathway: GMP from XMP (L-Gln route)
Step 1 of 1: GMP synthase (glutamine-hydrolyzing) (EC 6.3.5.2). Genes: guaA (SAMN04489707_100575, A0A1I7GFD3)
  XMP + L-glutamine + ATP + H2O = GMP + L-glutamate + AMP + diphosphate + 2 H(+) [RHEA:11680]

Pathway: GMP biosynthesis (purine metabolism) in Paenacidovorax caeni.
